Target: Rbbp4
Organism: Rattus norvegicus (translated from human by orthology)
Evidence: text mining, prediction, high-throughput screens or automatic expansion of pathway diagrams; not curated as such by hand
Identifier: A0A8I6AQI0

Text-mined or predicted regulation:
Transcription factors without a cited paper, each regulates transcription of Rbbp4: A0A8I5ZPH2, A6IQQ6 [ReMap, DoRothEA confidence D]; Max [ENCODE-proximal]